S-adenosyl-L-methionine biosynthesis in Flavipsychrobacter stenotrophus

Class: Amino-acid biosynthesis. Proteins placed by automatic annotation (unreviewed entries).

Sub-pathway: S-adenosyl-L-methionine from L-methionine
Step 1 of 1: methionine adenosyltransferase (EC 2.5.1.6). Genes: metK (CJD36_005840, A0A2S7SWL4)
  L-methionine + ATP + H2O = S-adenosyl-L-methionine + phosphate + diphosphate [RHEA:21080]
